Organism: Mycobacterium avium subsp. hominissuis. Proteins placed by automatic annotation (unreviewed entries).

Member: molybdopterin molybdotransferase (EC 2.10.1.1). Genes: DFS55_19950 (A0A2U2E9F8), DFS55_02860 (A0A3B6XDZ1)
  adenylyl-molybdopterin + molybdate = Mo-molybdopterin + AMP + H(+) [RHEA:35047]
Member: GTP 3',8-cyclase (EC 4.1.99.22). Genes: moaA (DFS55_20460, A0A3B6XDC6)
  GTP + AH2 + S-adenosyl-L-methionine = (8S)-3',8-cyclo-7,8-dihydroguanosine 5'-triphosphate + 5'-deoxyadenosine + L-methionine + A + H(+) [RHEA:49576]
Member: cyclic pyranopterin monophosphate synthase (EC 4.6.1.17). Genes: moaC (DFS55_20485, A0A2A3L9W8)
  (8S)-3',8-cyclo-7,8-dihydroguanosine 5'-triphosphate = cyclic pyranopterin phosphate + diphosphate [RHEA:49580]
Other members. Genes: DFS55_20465 (A0A2A3LA08)

Pathway: molybdopterin biosynthesis (cofactor biosynthesis) in Mycobacterium avium subsp. hominissuis.
